Pathway: C5-Branched dibasic acid metabolism - Kocuria varians
KEGG pathway kvr00660
Organism: Kocuria varians (Prokaryotes > Bacteria > Actinomycetota > Kocuria)
Projected from a reference pathway through KEGG orthologs, so not all of it need apply to this organism.
Class: Metabolism > Carbohydrate metabolism

## Isoleucine biosynthesis, pyruvate => 2-oxobutanoate (module M00535, partly present)
Step 1: Pyruvate => (R)-2-Methylmalate. Reaction R07399. No gene is listed for this step.
Step 2: (R)-2-Methylmalate <=> 2-Methylmaleate. (R)-2-Methylmalate <=> 2-Methylmaleate + H2O (R03896, EC 4.2.1.35). Catalysed by 3-isopropylmalate/(R)-2-methylmalate dehydratase large subunit: leuC (CIB50_0002141); 3-isopropylmalate/(R)-2-methylmalate dehydratase small subunit: leuD (CIB50_0002140).
Step 3: 2-Methylmaleate <=> D-erythro-3-Methylmalate. 2-Methylmaleate + H2O <=> D-erythro-3-Methylmalate (R03898, EC 4.2.1.35). Catalysed by 3-isopropylmalate/(R)-2-methylmalate dehydratase large subunit: leuC; 3-isopropylmalate/(R)-2-methylmalate dehydratase small subunit: leuD.
Step 4: D-erythro-3-Methylmalate <=> 2-Oxobutanoate. 2-Oxobutanoate + CO2 + NADH + H+ <=> D-erythro-3-Methylmalate + NAD+ (R00994, EC 1.1.1.85). Catalysed by 3-isopropylmalate dehydrogenase: leuB (CIB50_0002150).

## Further reactions
  Pyruvate => (S)-2-Acetolactate. (S)-2-Acetolactate + CO2 <=> 2 Pyruvate (R00226, EC 2.2.1.6). Catalysed by acetolactate synthase I/II/III large subunit: ilvG_1 (CIB50_0000669), ilvI (CIB50_0001030), ilvG_2 (CIB50_0001141), ilvB1 (CIB50_0002154); acetolactate synthase I/III small subunit: ilvH (CIB50_0002153).
  Itaconate <=> Itaconyl-CoA. ATP + Itaconate + CoA <=> ADP + Orthophosphate + Itaconyl-CoA (R02404, EC 6.2.1.5). Catalysed by succinyl-CoA synthetase alpha subunit: sucD (CIB50_0001279); succinyl-CoA synthetase beta subunit: sucC (CIB50_0001278).
